Siroheme biosynthesis in Chimaeribacter coloradensis

Class: Porphyrin-containing compound metabolism. Proteins placed by automatic annotation (unreviewed entries).

Sub-pathway: precorrin-2 from uroporphyrinogen III
Step 1 of 1: uroporphyrinogen-III C-methyltransferase (EC 2.1.1.107); precorrin-2 dehydrogenase (EC 1.3.1.76); sirohydrochlorin ferrochelatase (EC 4.99.1.4). Genes: cobA (CYR32_06205, A0A2N5E9I8)
  uroporphyrinogen III + 2 S-adenosyl-L-methionine = precorrin-2 + 2 S-adenosyl-L-homocysteine + H(+) [RHEA:32459]
  precorrin-2 + NAD(+) = sirohydrochlorin + NADH + 2 H(+) [RHEA:15613]
  siroheme + 2 H(+) = sirohydrochlorin + Fe(2+) [RHEA:24360]
Step 1 of 1: uroporphyrinogen-III C-methyltransferase (EC 2.1.1.107); sirohydrochlorin ferrochelatase (EC 4.99.1.4); precorrin-2 dehydrogenase (EC 1.3.1.76). Genes: cobA (CYR32_13200, A0A2N5E0J2)
  uroporphyrinogen III + 2 S-adenosyl-L-methionine = precorrin-2 + 2 S-adenosyl-L-homocysteine + H(+) [RHEA:32459]
  siroheme + 2 H(+) = sirohydrochlorin + Fe(2+) [RHEA:24360]
  precorrin-2 + NAD(+) = sirohydrochlorin + NADH + 2 H(+) [RHEA:15613]

Not placed at a step:
Other members. Genes: cobA (CYR32_03085, A0A2N5EBI9)
